# Coenzyme metabolism > prenylquinone biosynthesis > plastoquinone biosynthesis > homogentisate solanesyltransferase (HST)

Organism: Physcomitrium patens
Source: MapMan bin assignment (MapMan store resource 542)

Genes assigned to this bin (1):
- pp3c15_23520v3.1

Identifier: 7.8.4.1
Parent bin: Coenzyme metabolism > prenylquinone biosynthesis > plastoquinone biosynthesis
